# misc > calcineurin-like phosphoesterase family protein;misc > acid and other phosphatases

Organism: Chlamydomonas reinhardtii
Source: MapMan bin assignment (MapMan 3, JGI v5.5)

Genes assigned to this bin (1):
- CHLRE_03g150800v5 (uncharacterized protein)

Parent bin: misc > calcineurin-like phosphoesterase family protein;misc
